Viral life cycle - HIV-1 - Glycomyces sp. TRM65418
KEGG pathway gly03250
Organism: Glycomyces sp. TRM65418 (Prokaryotes > Bacteria > Actinomycetota > Glycomyces)
Genes are placed on KEGG's reference pathway by orthology. The organism may not use every step.
Class: Genetic Information Processing > Information processing in viruses

Genes:
  K3N28_16985: peptidylprolyl isomerase [K03767; EC 5.2.1.8]
